Riboflavin metabolism - Nitratireductor kimnyeongensis
KEGG pathway nki00740
Organism: Nitratireductor kimnyeongensis (Prokaryotes > Bacteria > Alphaproteobacteria > Nitratireductor)
The steps and any description are KEGG's general ones. This genome's genes are matched to them by orthology.
Only part of this genome's gene assignments is listed here.
Class: Metabolism > Metabolism of cofactors and vitamins

[Reactions]
- GTP => 2,5-Diamino-6-(5-phospho-D-ribosylamino)pyrimidin-4(3H)-one. GTP + 4 H2O <=> Formate + 2,5-Diamino-6-(5-phospho-D-ribosylamino)pyrimidin-4(3H)-one + 2 Orthophosphate (R00425, EC 3.5.4.25). Catalysed by 3,4-dihydroxy 2-butanone 4-phosphate synthase / GTP cyclohydrolase II: ribB (KW403_14085).
- 2,5-Diamino-6-(5-phospho-D-ribosylamino)pyrimidin-4(3H)-one => 5-Amino-6-(5'-phosphoribosylamino)uracil. 2,5-Diamino-6-(5-phospho-D-ribosylamino)pyrimidin-4(3H)-one + H2O <=> 5-Amino-6-(5'-phosphoribosylamino)uracil + Ammonia (R03459, EC 3.5.4.26). Catalysed by diaminohydroxyphosphoribosylaminopyrimidine deaminase / 5-amino-6-(5-phosphoribosylamino)uracil reductase: ribD (KW403_15765).
- 5-Amino-6-(5'-phosphoribosylamino)uracil => 5-Amino-6-(5'-phospho-D-ribitylamino)uracil. 5-Amino-6-(5'-phospho-D-ribitylamino)uracil + NADP+ <=> 5-Amino-6-(5'-phosphoribosylamino)uracil + NADPH + H+ (R03458, EC 1.1.1.193). Catalysed by diaminohydroxyphosphoribosylaminopyrimidine deaminase / 5-amino-6-(5-phosphoribosylamino)uracil reductase: ribD.
- D-Ribulose 5-phosphate => L-3,4-Dihydroxybutan-2-one 4-phosphate. D-Ribulose 5-phosphate <=> L-3,4-Dihydroxybutan-2-one 4-phosphate + Formate (R07281, EC 4.1.99.12). Catalysed by 3,4-dihydroxy 2-butanone 4-phosphate synthase / GTP cyclohydrolase II: ribB.
- Riboflavin => FMN. ATP + Riboflavin <=> ADP + FMN (R00549, EC 2.7.1.26). Catalysed by riboflavin kinase / FMN adenylyltransferase: KW403_12900.
- FMN => FAD. ATP + FMN <=> Diphosphate + FAD (R00161, EC 2.7.7.2). Catalysed by riboflavin kinase / FMN adenylyltransferase: KW403_12900.
